UDP-alpha-D-glucuronate biosynthesis in Methanosarcina spelaei

Class: Nucleotide-sugar biosynthesis. Proteins placed by automatic annotation (unreviewed entries).

Sub-pathway: UDP-alpha-D-glucuronate from UDP-alpha-D-glucose
Step 1 of 1: UDP-glucose 6-dehydrogenase (EC 1.1.1.22). Genes: ASJ81_03380 (A0A2A2HWC8)
  UDP-alpha-D-glucose + 2 NAD(+) + H2O = UDP-alpha-D-glucuronate + 2 NADH + 3 H(+) [RHEA:23596]
